Pathway: Peptidoglycan biosynthesis - Fluviispira sanaruensis
KEGG pathway sbf00550
Organism: Fluviispira sanaruensis (Prokaryotes > Bacteria > Bdellovibrionota > Fluviispira)
Projected from a reference pathway through KEGG orthologs, so not all of it need apply to this organism.
Class: Metabolism > Glycan biosynthesis and metabolism

Reactions
- UDP-N-acetyl-alpha-D-glucosamine => UDP-N-acetyl-3-(1-carboxyvinyl)-D-glucosamine. Phosphoenolpyruvate + UDP-N-acetyl-alpha-D-glucosamine <=> UDP-N-acetyl-3-(1-carboxyvinyl)-D-glucosamine + Orthophosphate (R00660, EC 2.5.1.7). Catalysed by UDP-N-acetylglucosamine 1-carboxyvinyltransferase: murA (JCM31447_03830).
- UDP-N-acetyl-3-(1-carboxyvinyl)-D-glucosamine => UDP-N-acetylmuramate. UDP-N-acetylmuramate + NAD+ <=> UDP-N-acetyl-3-(1-carboxyvinyl)-D-glucosamine + NADH + H+ (R03191, EC 1.3.1.98). Catalysed by UDP-N-acetylmuramate dehydrogenase: JCM31447_08490.
- UDP-N-acetylmuramate => UDP-N-acetylmuramoyl-L-alanine. ATP + UDP-N-acetylmuramate + L-Alanine <=> ADP + Orthophosphate + UDP-N-acetylmuramoyl-L-alanine (R03193, EC 6.3.2.8). Catalysed by UDP-N-acetylmuramate--alanine ligase: JCM31447_00660.
- UDP-N-acetylmuramoyl-L-alanine => UDP-N-acetylmuramoyl-L-alanyl-D-glutamate. ATP + UDP-N-acetylmuramoyl-L-alanine + D-Glutamate <=> ADP + Orthophosphate + UDP-N-acetylmuramoyl-L-alanyl-D-glutamate (R02783, EC 6.3.2.9). Catalysed by UDP-N-acetylmuramoylalanine--D-glutamate ligase: JCM31447_00680.
- UDP-N-acetylmuramoyl-L-alanyl-gamma-D-glutamyl-L-lysine + D-Alanyl-D-alanine => UDPMurNAc(oyl-L-Ala-D-gamma-Glu-L-Lys-D-Ala-D-Ala). ATP + UDP-N-acetylmuramoyl-L-alanyl-gamma-D-glutamyl-L-lysine + D-Alanyl-D-alanine <=> ADP + Orthophosphate + UDPMurNAc(oyl-L-Ala-D-gamma-Glu-L-Lys-D-Ala-D-Ala) (R04573, EC 6.3.2.10). Catalysed by UDP-N-acetylmuramoyl-tripeptide--D-alanyl-D-alanine ligase: JCM31447_21720.
- UDPMurNAc(oyl-L-Ala-D-gamma-Glu-L-Lys-D-Ala-D-Ala) + di-trans,poly-cis-Undecaprenyl phosphate => MurAc(oyl-L-Ala-D-gamma-Glu-L-Lys-D-Ala-D-Ala)-diphospho-undecaprenol. UDPMurNAc(oyl-L-Ala-D-gamma-Glu-L-Lys-D-Ala-D-Ala) + di-trans,poly-cis-Undecaprenyl phosphate <=> UMP + MurAc(oyl-L-Ala-D-gamma-Glu-L-Lys-D-Ala-D-Ala)-diphospho-undecaprenol (R05629, EC 2.7.8.13). Catalysed by phospho-N-acetylmuramoyl-pentapeptide-transferase: JCM31447_00690.
- MurAc(oyl-L-Ala-D-gamma-Glu-L-Lys-D-Ala-D-Ala)-diphospho-undecaprenol => Undecaprenyl-diphospho-N-acetylmuramoyl-(N-acetylglucosamine)-L-alanyl-gamma-D-glutamyl-L-lysyl-D-alanyl-D-alanine. MurAc(oyl-L-Ala-D-gamma-Glu-L-Lys-D-Ala-D-Ala)-diphospho-undecaprenol + UDP-N-acetyl-alpha-D-glucosamine <=> Undecaprenyl-diphospho-N-acetylmuramoyl-(N-acetylglucosamine)-L-alanyl-gamma-D-glutamyl-L-lysyl-D-alanyl-D-alanine + UDP (R05662, EC 2.4.1.227). Catalysed by UDP-N-acetylglucosamine--N-acetylmuramyl-(pentapeptide) pyrophosphoryl-undecaprenol N-acetylglucosamine transferase: JCM31447_26580.
- UDP-N-acetylmuramoyl-L-alanyl-D-glutamate => UDP-N-acetylmuramoyl-L-alanyl-gamma-D-glutamyl-meso-2,6-diaminopimelate. ATP + UDP-N-acetylmuramoyl-L-alanyl-D-glutamate + meso-2,6-Diaminoheptanedioate <=> ADP + Orthophosphate + UDP-N-acetylmuramoyl-L-alanyl-gamma-D-glutamyl-meso-2,6-diaminopimelate (R02788, EC 6.3.2.13). Catalysed by UDP-N-acetylmuramoyl-L-alanyl-D-glutamate--2,6-diaminopimelate ligase: JCM31447_309200.
- UDP-N-acetylmuramoyl-L-alanyl-gamma-D-glutamyl-meso-2,6-diaminopimelate + D-Alanyl-D-alanine => UDP-N-acetylmuramoyl-L-alanyl-D-glutamyl-6-carboxy-L-lysyl-D-alanyl-D-alanine. ATP + UDP-N-acetylmuramoyl-L-alanyl-gamma-D-glutamyl-meso-2,6-diaminopimelate + D-Alanyl-D-alanine <=> ADP + Orthophosphate + UDP-N-acetylmuramoyl-L-alanyl-D-glutamyl-6-carboxy-L-lysyl-D-alanyl-D-alanine (R04617, EC 6.3.2.10). Catalysed by UDP-N-acetylmuramoyl-tripeptide--D-alanyl-D-alanine ligase: JCM31447_21720.
- UDP-N-acetylmuramoyl-L-alanyl-D-glutamyl-6-carboxy-L-lysyl-D-alanyl-D-alanine + di-trans,poly-cis-Undecaprenyl phosphate => Undecaprenyl-diphospho-N-acetylmuramoyl-L-alanyl-D-glutamyl-meso-2,6-diaminopimeloyl-D-alanyl-D-alanine. UDP-N-acetylmuramoyl-L-alanyl-D-glutamyl-6-carboxy-L-lysyl-D-alanyl-D-alanine + di-trans,poly-cis-Undecaprenyl phosphate <=> UMP + Undecaprenyl-diphospho-N-acetylmuramoyl-L-alanyl-D-glutamyl-meso-2,6-diaminopimeloyl-D-alanyl-D-alanine (R05630, EC 2.7.8.13). Catalysed by phospho-N-acetylmuramoyl-pentapeptide-transferase: JCM31447_00690.
- Undecaprenyl-diphospho-N-acetylmuramoyl-L-alanyl-D-glutamyl-meso-2,6-diaminopimeloyl-D-alanyl-D-alanine => Undecaprenyl-diphospho-N-acetylmuramoyl-(N-acetylglucosamine)-L-alanyl-D-glutamyl-meso-2,6-diaminopimeloyl-D-alanyl-D-alanine. Undecaprenyl-diphospho-N-acetylmuramoyl-L-alanyl-D-glutamyl-meso-2,6-diaminopimeloyl-D-alanyl-D-alanine + UDP-N-acetyl-alpha-D-glucosamine <=> Undecaprenyl-diphospho-N-acetylmuramoyl-(N-acetylglucosamine)-L-alanyl-D-glutamyl-meso-2,6-diaminopimeloyl-D-alanyl-D-alanine + UDP (R05032, EC 2.4.1.227). Catalysed by UDP-N-acetylglucosamine--N-acetylmuramyl-(pentapeptide) pyrophosphoryl-undecaprenol N-acetylglucosamine transferase: JCM31447_26580.
- UDP-N-acetyl-3-(1-carboxyvinyl)-D-glucosamine => UDP-N-acetylmuramate. UDP-N-acetylmuramate + NADP+ <=> UDP-N-acetyl-3-(1-carboxyvinyl)-D-glucosamine + NADPH + H+ (R03192, EC 1.3.1.98). Catalysed by UDP-N-acetylmuramate dehydrogenase: JCM31447_08490.
- D-Alanine <=> D-Alanyl-D-alanine. ATP + 2 D-Alanine <=> ADP + Orthophosphate + D-Alanyl-D-alanine (R01150, EC 6.3.2.4). Catalysed by D-alanine-D-alanine ligase: JCM31447_13080, JCM31447_16260.
- trans,trans-Farnesyl diphosphate => di-trans,poly-cis-Undecaprenyl diphosphate. trans,trans-Farnesyl diphosphate + 8 Isopentenyl diphosphate <=> di-trans,poly-cis-Undecaprenyl diphosphate + 8 Diphosphate (R06447, EC 2.5.1.31). Catalysed by undecaprenyl diphosphate synthase: JCM31447_19760.
- di-trans,poly-cis-Undecaprenyl diphosphate => di-trans,poly-cis-Undecaprenyl phosphate. di-trans,poly-cis-Undecaprenyl diphosphate + H2O <=> di-trans,poly-cis-Undecaprenyl phosphate + Orthophosphate (R05627, EC 3.6.1.27). Catalysed by undecaprenyl-diphosphatase: JCM31447_15630.

Other genes on the map
- JCM31447_313000: monofunctional biosynthetic peptidoglycan transglycosylase [K03814; EC 2.4.99.28]
- JCM31447_07710: penicillin-binding protein 1A [K05366; EC 2.4.99.28, 3.4.16.4]
- JCM31447_22430: penicillin-binding protein 1A [K05366; EC 2.4.99.28, 3.4.16.4]
- ftsW (JCM31447_00670): putative lipid II flippase FtsW [K03588; EC 2.4.99.28]
- rodA (JCM31447_20240): rod shape-determining protein RodA [K05837; EC 2.4.99.28]
- JCM31447_20250: penicillin-binding protein 2 [K05515; EC 3.4.16.4]
- JCM31447_00710: PASTA domain-containing protein [K03587; EC 3.4.16.4]
- JCM31447_21740: PASTA domain-containing protein [K03587; EC 3.4.16.4]
- JCM31447_03260: D-alanyl-D-alanine carboxypeptidase/D-alanyl-D-alanine-endopeptidase [K07259; EC 3.4.16.4, 3.4.21.-]
